Pathway: Bacterial invasion of epithelial cells - Pseudocercospora fijiensis
KEGG pathway pfj05100
Organism: Pseudocercospora fijiensis (Eukaryotes > Fungi > Ascomycetes > Dothideomycetes)
Projected from a reference pathway through KEGG orthologs, so not all of it need apply to this organism.
Class: Human Diseases > Infectious disease: bacterial

Interactions and regulation (reference wiring, genes placed by orthology)
  MYCFIDRAFT_162904 [CDC42] activates MYCFIDRAFT_213564 [WASL].
  MYCFIDRAFT_213564 [WASL] activates MYCFIDRAFT_48490 [ACTR2] group (MYCFIDRAFT_48490 [ACTR2], MYCFIDRAFT_144618 [ACTR3], MYCFIDRAFT_84986 [ARPC5], MYCFIDRAFT_185526 [ARPC4], MYCFIDRAFT_63746 [ARPC3], MYCFIDRAFT_49947 [ARPC1A_B], MYCFIDRAFT_70735 [ARPC2]).

Genes
  MYCFIDRAFT_162904: hypothetical protein [K04393]
  MYCFIDRAFT_49571: hypothetical protein [K04392]
  MYCFIDRAFT_213564: hypothetical protein [K23612]
  MYCFIDRAFT_48490: hypothetical protein [K17260]
  MYCFIDRAFT_144618: hypothetical protein [K18584]
  MYCFIDRAFT_49947: hypothetical protein [K05757]
  MYCFIDRAFT_70735: hypothetical protein [K05758]
  MYCFIDRAFT_63746: hypothetical protein [K05756]
  MYCFIDRAFT_185526: hypothetical protein [K05755]
  MYCFIDRAFT_84986: hypothetical protein [K05754]
  MYCFIDRAFT_60595: hypothetical protein [K16938]
  MYCFIDRAFT_51786: hypothetical protein [K04646]
  MYCFIDRAFT_126279: enigma family member protein [K05760]
  MYCFIDRAFT_43518: hypothetical protein [K13728]
  MYCFIDRAFT_152688: hypothetical protein [K04513]
  MYCFIDRAFT_203405: hypothetical protein [K04513]
